Pathway: beta-Lactam resistance - Salipiger sp. CCB-MM3
KEGG pathway yan01501
Organism: Salipiger sp. CCB-MM3 (Prokaryotes > Bacteria > Alphaproteobacteria > Salipiger)
Derived from the reference map by orthology, which does not show that the pathway is active here.
Class: Human Diseases > Drug resistance: antimicrobial

Interactions and regulation (reference wiring, genes placed by orthology):
- Key: -> activation, -| inhibition, => induced expression, =| repressed expression, --- binding, -+- dissociation, ..> indirect effect, -/- lost interaction, ... state change.
- AYJ57_06655 [ompU] -> beta-Lactam antibiotics
- beta-Lactam antibiotics -| AYJ57_12065 [mrcA]; AYJ57_04385 [mrdA]; AYJ57_11535 [ftsI]; the complex of AYJ57_05270 [acrB]/AYJ57_03300 [acrB]/AYJ57_20380 [acrB] + AYJ57_05275 [acrA]/AYJ57_03305 [acrA]/AYJ57_20375 [acrA] + AYJ57_03705 [tolC]
- beta-Lactam antibiotics -> oppB group (oppB, AYJ57_07915 [oppA], AYJ57_07925 [oppC], AYJ57_07930 [oppF]) (indirect effect)
- oppB group -> AYJ57_13770 [nagZ] (indirect effect)

Genes:
- AYJ57_06655: porin [K08720]
- AYJ57_13770: beta-hexosaminidase [K01207; EC 3.2.1.52]
- AYJ57_07915: oligopeptide ABC transporter substrate-binding protein OppA [K15580]
- oppB (AYJ57_07920): oligopeptide transporter permease [K15581]
- AYJ57_07925: peptide ABC transporter permease [K15582]
- AYJ57_07930: ABC transporter ATP-binding protein [K10823]
- AYJ57_05275: efflux transporter periplasmic adaptor subunit [K03585]
- AYJ57_03305: efflux transporter periplasmic adaptor subunit [K03585]
- AYJ57_20375: efflux transporter periplasmic adaptor subunit [K03585]
- AYJ57_05270: multidrug efflux RND transporter permease subunit [K18138]
- AYJ57_03300: multidrug efflux RND transporter permease subunit [K18138]
- AYJ57_20380: multidrug efflux RND transporter permease subunit [K18138]
- AYJ57_03705: transporter [K12340]
- AYJ57_12065: penicillin-binding protein [K05366; EC 2.4.99.28, 3.4.16.4]
- AYJ57_04385: penicillin-binding protein 2 [K05515; EC 3.4.16.4]
- AYJ57_11535: cell division protein FtsI [K03587; EC 3.4.16.4]
